Organism: Alistipes timonensis JC136. Proteins placed by automatic annotation (unreviewed entries).

Sub-pathway: L-lactaldehyde and glycerone phosphate from L-fucose
Step 1 of 3: L-fucose isomerase (EC 5.3.1.25). Genes: fucI (SAMN05444145_103285, A0A1H4B9L2)
  L-fucose = L-fuculose [RHEA:17233]

Pathway: L-fucose degradation (carbohydrate degradation) in Alistipes timonensis JC136.
